DTTP biosynthesis in Ureibacillus xyleni

Class: Pyrimidine metabolism. Proteins placed by automatic annotation (unreviewed entries).

Member: thymidylate synthase (EC 2.1.1.45). Genes: thyA (SAMN05880501_10848, A0A285T1N4)
  dUMP + (6R)-5,10-methylene-5,6,7,8-tetrahydrofolate = 7,8-dihydrofolate + dTMP [RHEA:12104]
